One subsystem of AGORA2 Haemophilus pittmaniae HK 85, a genome-scale metabolic model of Haemophilus pittmaniae HK 85, version 2.01: 11 reactions and 10 genes.
Reactions are grouped by the subsystem they have in other AGORA2 strains.

reaction | equation | compartment | EC | gene rule | PMID
aspartate kinase, irreversible | L-aspartate + ATP → 4-Phospho-L-aspartate + ADP | cytoplasm | - | HMPREF9952_RS02590 or HMPREF9952_RS08850 | -
aspartate-semialdehyde dehydrogenase | L-Aspartate 4-semialdehyde + NADP+ + phosphate ⇌ 4-Phospho-L-aspartate + H+ + NADPH | cytoplasm | 1.2.1.11 | HMPREF9952_RS04485 or HMPREF9952_RS10115 | -
glycerate dehydrogenase | H+ + 3-hydroxypyruvate + NADH ⇌ D-glycerate + NAD+ | cytoplasm | 1.1.1.29 | HMPREF9952_RS05365 | -
Glycerate dehydrogenase (NADP) | H+ + 3-hydroxypyruvate + NADPH ⇌ D-glycerate + NADP+ | cytoplasm | 1.1.1.79, 1.1.1.81 | HMPREF9952_RS05365 | -
homoserine dehydrogenase (NADH) | L-homoserine + NAD+ ⇌ L-Aspartate 4-semialdehyde + H+ + NADH | cytoplasm | 1.1.1.3 | HMPREF9952_RS08850 | -
homoserine dehydrogenase (NADPH) | L-homoserine + NADP+ ⇌ L-Aspartate 4-semialdehyde + H+ + NADPH | cytoplasm | 1.1.1.3 | HMPREF9952_RS08850 | -
homoserine kinase | ATP + L-homoserine → ADP + H+ + O-phosphonato-L-homoserine(2-) | cytoplasm | 2.7.1.39 | HMPREF9952_RS10885 or HMPREF9952_RS08845 | -
3-Phospho-D-glycerateNAD+ 2-oxidoreductase | 3-Phospho-D-glycerate + NAD+ ⇌ 3-phosphonatooxypyruvate(3-) + H+ + NADH | cytoplasm | 1.1.1.95 | HMPREF9952_RS05620 | -
Phosphoserine Transaminase | 3-phosphonatooxypyruvate(3-) + L-glutamate → 2-Oxoglutarate + O-Phospho-L-serine | cytoplasm | 2.6.1.52 | HMPREF9952_RS08630 | -
Phosphoserine Phosphatase (L-Serine) | H2O + O-Phospho-L-serine → phosphate + L-serine | cytoplasm | 3.1.3.3 | HMPREF9952_RS01305 | -
Glycine Hydroxymethyltransferase, Reversible | L-serine + 5,6,7,8-Tetrahydrofolate ⇌ Glycine + H2O + 5,10-Methylenetetrahydrofolate | cytoplasm | 2.1.2.1 | - | -

Genes: HMPREF9952_RS04485, HMPREF9952_RS10115, HMPREF9952_RS02590, HMPREF9952_RS08850, HMPREF9952_RS05365, HMPREF9952_RS10885, HMPREF9952_RS08845, HMPREF9952_RS05620, HMPREF9952_RS08630, HMPREF9952_RS01305

Subsystem: Glycine, serine, alanine, and threonine metabolism